EMBL GEMs Streptomyces prasinopilosus NRRL B 2711: Polyprenyl Metabolism
Organism: Streptomyces prasinopilosus NRRL B 2711
5 reactions and 2 genes.
The model file names no subsystems; reactions are grouped by the subsystem or pathway that their identifiers have in BiGG, VMH, KEGG or MetaCyc, so a group may be only a fragment of its pathway.

reaction | equation | compartment | EC | gene rule | PMID
DCPDPS | Farnesyl diphosphate + 7 Isopentenyl diphosphate → 7 Diphosphate + (E,E,E,E,E,E,E,Z,Z) Decaprenyl diphosphate | cytosol | - | - | -
UDPDPS2 | Isopentenyl diphosphate + (E,E,E,E,E,E,E,Z,Z) Decaprenyl diphosphate → Diphosphate + Undecaprenyl diphosphate | cytosol | - | WP_055571711.1 | -
Decaprenyl synthase | Farnesyl diphosphate + 7 Isopentenyl diphosphate → 7 Diphosphate + All trans Decaprenyl diphosphate | cytosol | 2.5.1.91 | - | -
Undecaprenyl-diphosphate synthase | Isopentenyl diphosphate + All trans Decaprenyl diphosphate → Diphosphate + Undecaprenyl diphosphate | cytosol | - | WP_055571711.1 | -
2C-methyl-D-erythritol 2,4 cyclodiphosphate dehydratase | 2-C-methyl-D-erythritol 2,4-cyclodiphosphate + H+ → 1-hydroxy-2-methyl-2-(E)-butenyl 4-diphosphate + H2O | cytosol | - | WP_055573340.1 | -